Protein biosynthesis > cytosolic ribosome > small subunit (SSU) > SSU proteome > RPS17 component
Chondrus crispus, MapMan bin assignment (Mercator4 X4, Ensembl Plants 39)

Identifier: 17.1.2.1.19
Parent bin: Protein biosynthesis > cytosolic ribosome > small subunit (SSU) > SSU proteome

Genes assigned to this bin (1):
- CHC_T00010047001 (40S ribosomal protein S17)
